Organism: Sulfurihydrogenibium azorense Az-Fu1. Proteins placed by automatic annotation (unreviewed entries).

Member: glycerol-3-phosphate dehydrogenase [NAD(P)(+)] (EC 1.1.1.94); glycerol-3-phosphate dehydrogenase (NAD(+)) (EC 1.1.1.8). Genes: gpsA (SULAZ_0014, C1DX99)
  sn-glycerol 3-phosphate + NAD(+) = dihydroxyacetone phosphate + NADH + H(+) [RHEA:11092]
  sn-glycerol 3-phosphate + NADP(+) = dihydroxyacetone phosphate + NADPH + H(+) [RHEA:11096]

Pathway: glycerophospholipid metabolism (membrane lipid metabolism) in Sulfurihydrogenibium azorense Az-Fu1.
